One subsystem of EMBL GEMs Mannheimia succiniciproducens MBEL55E, a genome-scale metabolic model of Mannheimia succiniciproducens MBEL55E: 3 reactions and 1 gene.
The model file names no subsystems; reactions are grouped by the subsystem or pathway that their identifiers have in BiGG, VMH, KEGG or MetaCyc, so a group may be only a fragment of its pathway.

1. Nicotinamide ribonucleotide phosphohydrolase, EC 3.1.3.5
   H2O + NMN → Phosphate + N Ribosylnicotinamide C11H15N2O5  (cytosol)
   Genes: WP_011200526.1

2. Nicotinate D-ribonucleotide synthase (ATP), EC 2.7.1.173
   ATP + Nicotinate D-ribonucleoside → ADP + H+ + Nicotinate D-ribonucleotide  (cytosol)
   Genes: WP_011200526.1

3. 5'-nucleotidase, EC 3.1.3.5
   H2O + Nicotinate D-ribonucleotide → Phosphate + Nicotinate D-ribonucleoside  (cytosol)

Subsystem: NAD Metabolism